Pathway: Glycine, serine and threonine metabolism - Entomospira entomophila
KEGG pathway eet00260
Organism: Entomospira entomophila (Prokaryotes > Bacteria > Spirochaetota > Entomospira)
Projected from a reference pathway through KEGG orthologs, so not all of it need apply to this organism.
Only part of this genome's gene assignments is listed here.
Class: Metabolism > Amino acid metabolism

Serine is derived from 3-phospho-D-glycerate, an intermediate of glycolysis, and glycine is derived from serine. Threonine is an essential amino acid, which animals cannot synthesize. In bacteria and plants, threonine is derived from aspartate.

Reactions
  L-Serine => Pyruvate. L-Serine <=> Pyruvate + Ammonia (R00220, EC 4.3.1.19). Catalysed by threonine dehydratase: ilvA (PVA45_04895).
  L-Threonine <=> Glycine. L-Threonine <=> Glycine + Acetaldehyde (R00751, EC 4.1.2.48). Catalysed by threonine aldolase: ltaE (PVA45_04585).
  Glycine <=> L-Allothreonine. L-Allothreonine <=> Glycine + Acetaldehyde (R06171, EC 4.1.2.48). Catalysed by threonine aldolase: ltaE.
  L-Threonine => 2-Oxobutanoate. L-Threonine <=> 2-Oxobutanoate + Ammonia (R00996, EC 4.3.1.19). Catalysed by threonine dehydratase: ilvA.
  2-Phospho-D-glycerate <=> 3-Phospho-D-glycerate (R01518, EC 5.4.2.12). Catalysed by 2,3-bisphosphoglycerate-independent phosphoglycerate mutase: gpmI (PVA45_04890).
